Protein translocation > peroxisome > PEX19 insertion system > chaperone component PEX19
Medicago truncatula, MapMan bin assignment (PLAZA 5.0)

Identifier: 23.4.2.1
Parent bin: Protein translocation > peroxisome > PEX19 insertion system

Genes assigned to this bin (1):
- Medtr4g100930
